Vesicle trafficking > post-Golgi trafficking > vesicle tethering > GARP/EARP complexes > EARP-specific component Syndetin-like
Setaria italica, MapMan bin assignment (PLAZA 5.0)

Identifier: 22.3.4.8.5
Parent bin: Vesicle trafficking > post-Golgi trafficking > vesicle tethering > GARP/EARP complexes

Genes assigned to this bin (1):
- Seita.9G336400
